# Virion - Herpesvirus - Microplitis demolitor
KEGG pathway mdl03266
Organism: Microplitis demolitor (Eukaryotes > Animals > Insects > Hymenoptera)
Projected from a reference pathway through KEGG orthologs, so not all of it need apply to this organism.
Class: Genetic Information Processing > Information processing in viruses

Genes
Ide (103576120): insulin-degrading enzyme isoform X1 [K01408; EC 3.4.24.56]
103579756: insulin-degrading enzyme-like [K01408; EC 3.4.24.56]
Lerp (103573337): cation-independent mannose-6-phosphate receptor [K06564]
